MapMan bin: Carbohydrate metabolism > fermentation > acetic acid biosynthesis > aldehyde dehydrogenase (ALDH2B)
Species: Medicago truncatula
Database: MapMan bin assignment (PLAZA 5.0)
Identifier: 3.11.1.3
Parent bin: Carbohydrate metabolism > fermentation > acetic acid biosynthesis

Genes assigned to this bin (3):
- Medtr3g078170
- Medtr4g107040
- Medtr8g064170
